One subsystem of EMBL GEMs Virgibacillus siamensis Marseille P2607, a genome-scale metabolic model of Virgibacillus siamensis Marseille P2607: 3 reactions and 6 genes.
The model file names no subsystems; reactions are grouped by the subsystem or pathway that their identifiers have in BiGG, VMH, KEGG or MetaCyc, so a group may be only a fragment of its pathway.

1. FMN reductase  NADPH dependent
   FMN + H+ + NADPH → NADP+ + Flavin mononucleotide reduced  (cytosol)

2. Menauinol oxidase  72 protons
   4 H+ [cytosol] + 0.5 O2 [cytosol] + Menaquinol 7 [cytosol] → H2O [cytosol] + 4 H+ [extracellular space] + Menaquinone 7 [cytosol]
   Genes: WP_077325630.1 and WP_077325631.1 and WP_077325632.1 and WP_077325633.1

3. NADH dehydrogenase  Menaquinone 7  no proton
   H+ + NADH + Menaquinone 7 → NAD+ + Menaquinol 7  (cytosol)
   Genes: WP_077325674.1 or WP_077329526.1

Genes: WP_077325630.1, WP_077325631.1, WP_077325632.1, WP_077325633.1, WP_077325674.1, WP_077329526.1

Subsystem: Membrane bioenergetics